Caprolactam degradation - Actinosynnema mirum
KEGG pathway ami00930
Organism: Actinosynnema mirum (Prokaryotes > Bacteria > Actinomycetota > Actinosynnema)
Projected from a reference pathway through KEGG orthologs, so not all of it need apply to this organism.
Class: Metabolism > Xenobiotics biodegradation and metabolism

Reactions
Adipate semialdehyde => Adipate. Adipate semialdehyde + NADP+ + H2O <=> Adipate + NADPH + H+ (R05099, EC 1.2.1.4). Catalysed by NADP-dependent aldehyde dehydrogenase: Amir_1484, Amir_4721.
5-Carboxy-2-pentenoyl-CoA => (3S)-3-Hydroxyadipyl-CoA. 5-Carboxy-2-pentenoyl-CoA + H2O <=> (3S)-3-Hydroxyadipyl-CoA (R06942, EC 4.2.1.17). Catalysed by enoyl-CoA hydratase: Amir_6663, Amir_6065; 3-hydroxyacyl-CoA dehydrogenase / enoyl-CoA hydratase / 3-hydroxybutyryl-CoA epimerase: Amir_4372, Amir_5669.
(3S)-3-Hydroxyadipyl-CoA => 3-Oxoadipyl-CoA. (3S)-3-Hydroxyadipyl-CoA + NAD+ <=> 3-Oxoadipyl-CoA + NADH + H+ (R06941, EC 1.1.1.35). Catalysed by 3-hydroxyacyl-CoA dehydrogenase / enoyl-CoA hydratase / 3-hydroxybutyryl-CoA epimerase: Amir_4372, Amir_5669.
Cyclohexyl isocyanide => N-Cyclohexylformamide. N-Cyclohexylformamide <=> Cyclohexyl isocyanide + H2O (R05771, EC 4.2.1.103). Catalysed by cyclohexyl-isocyanide hydratase: Amir_3148, Amir_4315.

Compounds on the reference map, across all species
Cyclohexanone; Cyclohexylamine; Cyclohexanol; 2-Hydroxycyclohexan-1-one; N-(6-Aminohexanoyl)-6-aminohexanoate; epsilon-Caprolactone; 3-Oxoadipyl-CoA; 6-Aminohexanoate; Cyclohexylsulfamate; 6-Hydroxyhexan-6-olide; trans-1,2-Cyclohexanediol; 1,8-Diazacyclotetradecane-2,9-dione; Adipate semialdehyde; 6-Hydroxyhexanoic acid; Adipate; Cyclohexane-1,2-dione; epsilon-Caprolactam; Cyclohexane; N-Cyclohexylformamide; Cyclohexyl isocyanide; cis-1,2-Cyclohexanediol; Adipyl-CoA; 5-Carboxy-2-pentenoyl-CoA; (3S)-3-Hydroxyadipyl-CoA; [N-(6-Aminohexanoyl)]n; 6-Aminohexanoate cyclic oligomer

Related pathways
Benzoate degradation
